Hexose metabolism in Dichanthelium oligosanthes

Class: Carbohydrate metabolism. Proteins placed by automatic annotation (unreviewed entries).

Member: aldose 1-epimerase (EC 5.1.3.3). Genes: BAE44_0022531 (A0A1E5UUB0), BAE44_0021935 (A0A1E5UW16)
  alpha-D-glucose = beta-D-glucose [RHEA:10264]
Member: hexokinase (EC 2.7.1.1); glucokinase (EC 2.7.1.2). Genes: BAE44_0024075 (A0A1E5UPW0), BAE44_0019956 (A0A1E5V1U7), BAE44_0018948 (A0A1E5V4R6), BAE44_0011968 (A0A1E5VPE6), BAE44_0007082 (A0A1E5W3M6), BAE44_0001200 (A0A1E5WKA3), BAE44_0000408 (A0A1E5WMH3)
  D-glucose + ATP = D-glucose 6-phosphate + ADP + H(+) [RHEA:17825]
  a D-hexose + ATP = a D-hexose 6-phosphate + ADP + H(+) [RHEA:22740]
  D-fructose + ATP = D-fructose 6-phosphate + ADP + H(+) [RHEA:16125]
